Organism: Mus musculus (translated from human by orthology)
Evidence: text mining, prediction, high-throughput screens or automatic expansion of pathway diagrams; not curated as such by hand

Text-mined or predicted regulation:
- Transcription factors without a cited paper, each regulates transcription of [this gene product]: Ctcf, Foxa1, Tfap2c [ENCODE-proximal, PAZAR, DoRothEA confidence D]; Egr1, Ets1, Mitf, Znf263 [PAZAR, DoRothEA confidence D]; Yy1 [ENCODE-proximal]; Zc3h8 [ReMap, DoRothEA confidence D]

Target: S100a13
Identifier: P97352
Protein name: Protein S100-A13